Alpha-ribazole biosynthesis in Peterkaempfera bronchialis

Class: Nucleoside biosynthesis. Proteins placed by automatic annotation (unreviewed entries).

Sub-pathway: alpha-ribazole from 5,6-dimethylbenzimidazole
Step 1 of 2: nicotinate-nucleotide--dimethylbenzimidazole phosphoribosyltransferase (EC 2.4.2.21). Genes: C7M71_006650 (A0A345STW1), cobT (C7M71_028060, A0A345T3W7)
  5,6-dimethylbenzimidazole + nicotinate beta-D-ribonucleotide = alpha-ribazole 5'-phosphate + nicotinate + H(+) [RHEA:11196]
